Organism: Pseudocercospora fuligena. Proteins placed by automatic annotation (unreviewed entries).

Sub-pathway: AMP from adenine
Step 1 of 1: adenine phosphoribosyltransferase (EC 2.4.2.7). Genes: HII31_05587 (A0A8H6VNE9)
  AMP + diphosphate = 5-phospho-alpha-D-ribose 1-diphosphate + adenine [RHEA:16609]

Sub-pathway: AMP from adenosine
Step 1 of 1: adenosine kinase (EC 2.7.1.20). Genes: HII31_04399 (A0A8H6RNP8)
  adenosine + ATP = AMP + ADP + H(+) [RHEA:20824]

Pathway: AMP biosynthesis via salvage pathway (purine metabolism) in Pseudocercospora fuligena.
